10090 (GEMsforTrophicLevels): Retinol metabolism
Organism: Mus musculus
86 reactions and 149 genes.

reaction | equation | compartment | EC | gene rule | PMID
HMR_6632: NADP-Retinol Dehydrogenase | NADP+ + retinol -> H+ + NADPH + retinal | endoplasmic reticulum | 1.1.1.300 | Rdh12 or Rdh10 or Dhrs9 or Rdh8 or Dhrs3 or Rdh11 | -
HMR_6647: Retinal:NAD+ Oxidoreductase | H2O + NAD+ + retinal -> 2 H+ + NADH + retinoate | endoplasmic reticulum | 1.2.1.36 | Aldh1a2 or Aldh1a7 or ENSMUSG00000053279 | -
HMR_6658 | H+ + NADPH + O2 + retinoate -> 18-hydroxy-all-trans-retinoate + H2O + NADP+ | endoplasmic reticulum | 1.14.14.1 | Cyp2a5 or Cyp2j9 or Cyp2d26 or Cyp4f13 or Cyp1b1 or Cyp2c55 or Cyp2e1 or Cyp2u1 or Cyp2j13 or Cyp4a31 or Cyp4b1 or Cyp3a25 or Cyp3a13 or Cyp19a1 or Cyp1a2 or Cyp1a1 or Cyp3a16 or Cyp2s1 or Cyp4x1 or Cyp4f16 or Cyp2f2 or Cyp3a44 or Cyp3a11 or Cyp2a12 or Cyp3a59 or Cyp2d22 or Cyp4f37 or Cyp4a32 or Cyp4a10 or Cyp2d40 or Cyp2d11 or Cyp2d9 or Cyp3a57 or Cyp2a4 or Cyp3a41a or Cyp3a41b or Cyp4a30b or Cyp4f17 or Cyp2a22 or Cyp2d34 or Cyp2d10 or Cyp2d12 or ENSMUSG00000118516 | 12091498, 10823918
HMR_6660 | 9-cis-retinoate <-> retinoate | endoplasmic reticulum | - | - | 9647871
HMR_6662 | 13-cis-retinoate <-> retinoate | endoplasmic reticulum | - | - | 9647871
HMR_6674 | 13-cis-retinal + H2O + NAD+ <-> 2 H+ + NADH + retinoate | endoplasmic reticulum | 1.2.1.36 | Aldh1a2 or Aldh1a7 or ENSMUSG00000053279 | 10559215
HMR_6701 | H+ + NADPH + O2 + retinoate -> 4-hydroxy-all-trans-retinoate + H2O + NADP+ | endoplasmic reticulum | 1.14.-.- | Cyp26a1 | -
HMR_6703 | 4-hydroxy-all-trans-retinoate + H+ + NADPH + O2 -> 4-oxo-all-trans-retinoate + 2 H2O + NADP+ | endoplasmic reticulum | 1.14.-.- | Cyp26b1 | -
HMR_6705 | 4-hydroxy-all-trans-retinoate + UDP-glucuronate -> H+ + rac-4-hydroxy-4-O-(beta-D-glucuronide)-all-trans-retinoate + UDP | endoplasmic reticulum | 2.4.1.17 | Ugt2a3 or Ugt3a1 or Ugt1a6a or Ugt3a2 or Ugt1a8 or Ugt1a5 or Ugt1a1 or Ugt1a7c or Ugt1a6b or Ugt1a10 or Ugt1a2 or Ugt1a9 or Ugt2a1 or ENSMUSG00000107180 | -
HMR_8713 | retinoate + UDP-glucuronate -> retinoyl-glucuronide + UDP | endoplasmic reticulum | 2.4.1.17 | Ugt1a8 or Ugt1a1 or Ugt1a10 or Ugt1a9 | -
HMR_6649 | H+ + NADPH + O2 + retinal -> 4-OH-retinal + H2O + NADP+ | endoplasmic reticulum | 1.14.14.1 | Cyp1a2 | 9647871
HMR_6650 | retinal -> 9-cis-retinal | endoplasmic reticulum | - | Rbp2 or Rbp1 | 9647871
HMR_6652 | 9-cis-retinal + H2O + NAD+ <-> 9-cis-retinoate + 2 H+ + NADH | endoplasmic reticulum | 1.2.1.36 | Aldh1a2 or Aldh1a7 or ENSMUSG00000053279 | 11007799, 11279029, 10559215
HMR_6665 | 9-cis-retinoate + NADPH + O2 -> 4-oxo-9-cis-retinoate + H+ + H2O + NADP+ | endoplasmic reticulum | 1.14.-.- | Cyp26b1 | 12091498, 10823918
HMR_6669 | 4-oxo-9-cis-retinoate + UDP-glucuronate -> 4-oxo-9-cis-retinoyl-beta-glucuronide + UDP | endoplasmic reticulum | 2.4.1.17 | Ugt2a3 or Ugt3a1 or Ugt1a6a or Ugt3a2 or Ugt1a8 or Ugt1a5 or Ugt1a1 or Ugt1a7c or Ugt1a6b or Ugt1a10 or Ugt1a2 or Ugt1a9 or Ugt2a1 or ENSMUSG00000107180 | 8295481
HMR_6667 | 9-cis-retinoate + UDP-glucuronate -> 9-cis-retinoyl-beta-D-glucuronide + UDP | endoplasmic reticulum | 2.4.1.17 | Ugt2a3 or Ugt3a1 or Ugt1a6a or Ugt3a2 or Ugt1a8 or Ugt1a5 or Ugt1a1 or Ugt1a7c or Ugt1a6b or Ugt1a10 or Ugt1a2 or Ugt1a9 or Ugt2a1 or ENSMUSG00000107180 | 8295481
HMR_6654 | 9-cis-retinal + H+ + NADPH + O2 -> 4-OH-9-cis-retinal + H2O + NADP+ | endoplasmic reticulum | 1.14.14.1 | Cyp1a2 | 9647871
HMR_6656 | 4-OH-9-cis-retinal + H+ + NADPH + O2 -> 4-oxo-9-cis-retinal + 2 H2O + NADP+ | endoplasmic reticulum | 1.14.14.1 | Cyp1a2 | -
HMR_6673 | 13-cis-retinal <-> retinal | endoplasmic reticulum | - | - | 9647871
HMR_6633: Alcohol Dehydrogenase | NAD+ + retinol -> H+ + NADH + retinal | endoplasmic reticulum | 1.1.1.1, 1.1.1.105 | Rdh5 or Hsd17b6 or Adhfe1 or Adh5 or Sdr16c5 or Adh4 or Adh7 or Adh6b or Adh1 | -
HMR_6642 | H+ + NADPH + O2 + retinol -> 4-hydroxyvitamin A1 + H2O + NADP+ | endoplasmic reticulum | 1.14.-.- | Cyp26b1 | 9581846
HMR_6644 | 9-cis-retinal + H+ + NADH <-> 9-cis-retinol + NAD+ | cytosol | 1.1.1.105 | Dhrs4 or Rdh5 or Hsd17b6 or Sdr16c5 or Rlbp1 or Rdh7 or Rbp3 or Rdh19 or Rdh9 or Rdh16 or Rdh16f2 or Rdh1 or ENSMUSG00000099009 | -
HMR_6653 | 9-cis-retinal + H+ + NADPH + O2 -> 4-OH-9-cis-retinal + H2O + NADP+ | cytosol | 1.14.14.1 | Cyp1a2 | 9647871
HMR_6655 | 4-OH-9-cis-retinal + H+ + NADPH + O2 -> 4-oxo-9-cis-retinal + 2 H2O + NADP+ | cytosol | 1.14.14.1 | Cyp1a2 | -
HMR_6663 | 9,13-cis-retinoate <-> 9-cis-retinoate | cytosol | 5.-.-.- | - | 9380738
HMR_6659 | 9-cis-retinoate <-> retinoate | cytosol | - | - | 9647871
HMR_6657 | H+ + NADPH + O2 + retinoate -> 18-hydroxy-all-trans-retinoate + H2O + NADP+ | cytosol | 1.14.14.1 | Cyp2a5 or Cyp2j9 or Cyp2d26 or Cyp4f13 or Cyp1b1 or Cyp2c55 or Cyp2e1 or Cyp2u1 or Cyp2j13 or Cyp4a31 or Cyp4b1 or Cyp3a25 or Cyp3a13 or Cyp19a1 or Cyp1a2 or Cyp1a1 or Cyp3a16 or Cyp2s1 or Cyp4x1 or Cyp4f16 or Cyp2f2 or Cyp3a44 or Cyp3a11 or Cyp2a12 or Cyp3a59 or Cyp2d22 or Cyp4f37 or Cyp4a32 or Cyp4a10 or Cyp2d40 or Cyp2d11 or Cyp2d9 or Cyp3a57 or Cyp2a4 or Cyp3a41a or Cyp3a41b or Cyp4a30b or Cyp4f17 or Cyp2a22 or Cyp2d34 or Cyp2d10 or Cyp2d12 or ENSMUSG00000118516 | 12091498, 10823918
HMR_6661 | 13-cis-retinoate <-> retinoate | cytosol | - | Gstm3 or Gstm2 or Gstm1 or Gstm6 | 9647871
HMR_6700 | H+ + NADPH + O2 + retinoate -> 4-hydroxy-all-trans-retinoate + H2O + NADP+ | cytosol | 1.14.-.- | Cyp26a1 | -
HMR_6702 | 4-hydroxy-all-trans-retinoate + H+ + NADPH + O2 -> 4-oxo-all-trans-retinoate + 2 H2O + NADP+ | cytosol | 1.14.-.- | Cyp26b1 | -
HMR_6704 | 4-hydroxy-all-trans-retinoate + UDP-glucuronate -> H+ + rac-4-hydroxy-4-O-(beta-D-glucuronide)-all-trans-retinoate + UDP | cytosol | 2.4.1.17 | Ugt2a3 or Ugt3a1 or Ugt1a6a or Ugt3a2 or Ugt1a8 or Ugt1a5 or Ugt1a1 or Ugt1a7c or Ugt1a6b or Ugt1a10 or Ugt1a2 or Ugt1a9 or Ugt2a1 or ENSMUSG00000107180 | -
HMR_8698 | 2 H+ + NADPH + retinoate <-> H2O + NADP+ + retinal | cytosol | - | - | -
HMR_6646 | H2O + NAD+ + retinal -> 2 H+ + NADH + retinoate | cytosol | 1.2.1.36 | Aldh1a2 or Aldh1a7 or ENSMUSG00000053279 | -
HMR_8700 | H+ + NADPH + O2 + retinoate -> 4-hydroxyretinoic acid + H2O + NADP+ | cytosol | - | Cyp2j9 or Cyp2j13 | -
HMR_8703 | O2 + 2 retinoate -> 2 4-oxo-13-cis-retinoate | cytosol | - | - | -
HMR_8704 | 13-cis-oxo-retinoate <-> 4-oxo-13-cis-retinoate | cytosol | - | - | -
HMR_8712 | ATP + CoA + retinoate -> AMP + PPi + retinoyl-CoA | cytosol | - | - | -
HMR_6648 | H+ + NADPH + O2 + retinal -> 4-OH-retinal + H2O + NADP+ | cytosol | 1.14.14.1 | Cyp1a2 | 9647871
HMR_6651 | retinal -> 11-cis-retinal | cytosol | - | Rbp2 or Rbp1 | -
HMR_6638 | 11-cis-retinal + H+ + NADH <-> 11-cis-retinol + NAD+ | cytosol | 1.1.1.105 | Dhrs4 or Rdh5 or Hsd17b6 or Sdr16c5 or Rlbp1 or Rdh7 or Rbp3 or Rdh19 or Rdh9 or Rdh16 or Rdh16f2 or Rdh1 or ENSMUSG00000099009 | -
HMR_6639 | 11-cis-retinol + PC-LD pool -> 1-lysolecithin pool + retinyl-ester | cytosol | 2.3.1.135, 2.3.1.75 | Awat1 or Dgat1 or Lrat or Dgat2 or Awat2 or Rbp2 or Rbp1 | -
HMR_6636 | H2O + retinyl-ester -> H+ + retinol + fatty acid pool | cytosol | 3.1.1.1, 3.1.1.3 | Lipe or Lipf or Rbp4 or Pnliprp2 or Pnpla2 or Cel or Aadac or Ces2g or Ces2e or Lipc or Dagla or Daglb or Pnpla3 or Pnliprp1 or Pnlip or Ces2b or Lipg or Ces2a or Ces1d or Ces1g or Ces1c or Ces5a or Ces2c or Ces3b or Ces2f or Ces3a or Ces1h or Ces1b | -
HMR_6630 | NADP+ + retinol -> H+ + NADPH + retinal | cytosol | 1.1.1.300 | Rdh12 or Rdh10 or Dhrs9 or Rdh8 or Dhrs3 or Rdh11 | -
HMR_6672: HMR 6672 | 13-cis-retinal <-> retinal | cytosol | - | - | 9647871
HMR_6690 | APE + H+ + H2O <-> PE-LD pool + retinal | cytosol | - | - | -
HMR_6691 | A2PE-H2 + H2O <-> APE + H+ + retinal | cytosol | - | - | -
HMR_8702 | 9-cis-retinal <-> retinal | cytosol | - | - | -
HMR_6631 | NAD+ + retinol -> H+ + NADH + retinal | cytosol | 1.1.1.1, 1.1.1.105 | Rdh5 or Hsd17b6 or Adhfe1 or Adh5 or Sdr16c5 or Adh4 or Adh7 or Adh6b or Adh1 | -
HMR_6634 | NADPH + O2 + retinol -> 4-oxoretinol + H+ + H2O + NADP+ | cytosol | 1.14.-.- | Cyp26a1 | -
HMR_6635 | PC-LD pool + retinol -> 1-lysolecithin pool + retinyl-ester | cytosol | 2.3.1.135, 2.3.1.75 | Awat1 or Dgat1 or Lrat or Dgat2 or Awat2 or Rbp2 or Rbp1 | -
HMR_6637 | H2O + retinyl-ester -> 11-cis-retinol + H+ + fatty acid pool | cytosol | 3.1.1.64 | Rpe65 | -
HMR_6671 | 11-cis-retinol + palmitoyl-CoA <-> 11-cis-retinyl-palmitate + CoA | cytosol | 2.3.1.75, 2.3.1.76, 2.3.1.135 | Awat1 or Dgat1 or Lrat or Dgat2 or Awat2 | -
HMR_8709 | 11-cis-retinal + H+ + NADPH <-> 11-cis-retinol + NADP+ | cytosol | 1.1.1.105 | Dhrs4 or Rdh5 or Hsd17b6 or Sdr16c5 or Rlbp1 or Rdh7 or Rbp3 or Rdh19 or Rdh9 or Rdh16 or Rdh16f2 or Rdh1 or ENSMUSG00000099009 | -
HMR_8711 | 11-cis-retinol <-> retinol | cytosol | - | - | -
HMR_6640 | retinol -> anhydroretinol + H2O | cytosol | 4.2.1.- | Scarf2 | 9581846
HMR_6641 | H+ + NADPH + O2 + retinol -> 4-hydroxyvitamin A1 + H2O + NADP+ | cytosol | 1.14.-.- | Cyp26b1 | 9581846
HMR_6643 | retinol -> 9-cis-retinol | cytosol | - | Rbp2 or Rbp1 | -
HMR_6645 | retinol -> 13-cis-retinol | cytosol | - | Rbp2 or Rbp1 | -
HMR_8710 | 13-cis-retinal + H+ + NADH <-> 13-cis-retinol + NAD+ | cytosol | 1.1.1.315 | Rdh5 | -
HMR_6664 | 9-cis-retinoate + NADPH + O2 -> 4-oxo-9-cis-retinoate + H+ + H2O + NADP+ | cytosol | 1.14.-.- | Cyp26b1 | 12091498, 10823918
HMR_6668 | 4-oxo-9-cis-retinoate + UDP-glucuronate <-> 4-oxo-9-cis-retinoyl-beta-glucuronide + UDP | cytosol | 2.4.1.17 | Ugt2a3 or Ugt3a1 or Ugt1a6a or Ugt3a2 or Ugt1a8 or Ugt1a5 or Ugt1a1 or Ugt1a7c or Ugt1a6b or Ugt1a10 or Ugt1a2 or Ugt1a9 or Ugt2a1 or ENSMUSG00000107180 | 8295481
HMR_6670 | 4-oxo-9-cis-retinoate + H+ + NADPH <-> 9-cis-4-oxo-13,14-dihydro-retinoate + NADP+ | cytosol | 1.1.1.- | Wwox or Rdh13 or Rdh14 or Rdh12 or Dhrs2 or Rdh10 or Mdh1b or Adh5 or Bdh2 or Sdr16c5 or Hsd17b11 or Akr1b8 or Hsd17b14 or Cbr4 or Hsd11b2 or Sdr42e1 or Ctbp1 or Htatip2 or Sdr9c7 or Hsd3b7 or Akr1b7 or Akr1b10 or Hsd17b8 or Sdr42e2 | 12117568
HMR_6666 | 9-cis-retinoate + UDP-glucuronate -> 9-cis-retinoyl-beta-D-glucuronide + UDP | cytosol | 2.4.1.17 | Ugt2a3 or Ugt3a1 or Ugt1a6a or Ugt3a2 or Ugt1a8 or Ugt1a5 or Ugt1a1 or Ugt1a7c or Ugt1a6b or Ugt1a10 or Ugt1a2 or Ugt1a9 or Ugt2a1 or ENSMUSG00000107180 | 8295481
HMR_6675 | 13-cis-retinal + H2O + NAD+ <-> 13-cis-retinoate + 2 H+ + NADH | cytosol | 1.2.1.36 | Aldh1a2 or Aldh1a7 or ENSMUSG00000053279 | 10559215, 11007799
HMR_6679 | 13-cis-retinoate + UDP-glucuronate -> 13-cis-retinoyl-glucuronide + UDP | cytosol | 2.4.1.17 | Ugt2a3 or Ugt3a1 or Ugt1a6a or Ugt3a2 or Ugt1a8 or Ugt1a5 or Ugt1a1 or Ugt1a7c or Ugt1a6b or Ugt1a10 or Ugt1a2 or Ugt1a9 or Ugt2a1 or ENSMUSG00000107180 | 10702251
HMR_6681 | 13-cis-retinoate + H+ + NADPH + O2 -> 4-oxo-13-cis-retinoate + H2O + NADP+ | cytosol | 1.14.-.- | Cyp26b1 | 12091498, 10823918
HMR_6683 | 13-cis-retinoate + H+ + NADPH + O2 -> 5,6-epoxy-13-cis-retinoate + H2O + NADP+ | cytosol | 1.14.-.- | Cyp26b1 | 11221542
HMR_6685 | 5,6-epoxy-13-cis-retinoate + UDP-glucuronate -> rac-5,6-epoxy-retinoyl-beta-D-glucuronide + UDP | cytosol | 2.4.1.17 | Ugt2a3 or Ugt3a1 or Ugt1a6a or Ugt3a2 or Ugt1a8 or Ugt1a5 or Ugt1a1 or Ugt1a7c or Ugt1a6b or Ugt1a10 or Ugt1a2 or Ugt1a9 or Ugt2a1 or ENSMUSG00000107180 | 10702251
HMR_6687 | 13-cis-retinoate + H+ + NADPH + O2 -> 5,8-epoxy-13-cis-retinoate + H2O + NADP+ | cytosol | 1.14.-.- | Cyp26b1 | 11221542
HMR_8699 | 13-cis-retinal + H2O + NADP+ <-> 13-cis-retinoate + 2 H+ + NADPH | cytosol | - | - | -
HMR_8706 | 2 13-cis-retinoate + O2 -> 2 13-cis-oxo-retinoate | cytosol | - | - | -
HMR_6676 | 13-cis-retinal + H2O + NAD+ <-> 13-cis-retinoate + 2 H+ + NADH | endoplasmic reticulum | 1.2.1.36 | Aldh1a2 or Aldh1a7 or ENSMUSG00000053279 | 10559215, 11007799
HMR_6680 | 13-cis-retinoate + UDP-glucuronate -> 13-cis-retinoyl-beta-D-glucuronide + UDP | endoplasmic reticulum | 2.4.1.17 | Ugt2a3 or Ugt3a1 or Ugt1a6a or Ugt3a2 or Ugt1a8 or Ugt1a5 or Ugt1a1 or Ugt1a7c or Ugt1a6b or Ugt1a10 or Ugt1a2 or Ugt1a9 or Ugt2a1 or ENSMUSG00000107180 | 10702251
HMR_6682 | 13-cis-retinoate + H+ + NADPH + O2 -> 4-oxo-13-cis-retinoate + H2O + NADP+ | endoplasmic reticulum | 1.14.-.- | Cyp26b1 | 12091498, 10823918
HMR_6684 | 13-cis-retinoate + H+ + NADPH + O2 -> 5,6-epoxy-13-cis-retinoate + H2O + NADP+ | endoplasmic reticulum | 1.14.-.- | Cyp26b1 | 11221542
HMR_6686 | 5,6-epoxy-13-cis-retinoate + UDP-glucuronate -> rac-5,6-epoxy-retinoyl-beta-D-glucuronide + UDP | endoplasmic reticulum | 2.4.1.17 | Ugt2a3 or Ugt3a1 or Ugt1a6a or Ugt3a2 or Ugt1a8 or Ugt1a5 or Ugt1a1 or Ugt1a7c or Ugt1a6b or Ugt1a10 or Ugt1a2 or Ugt1a9 or Ugt2a1 or ENSMUSG00000107180 | 10702251
HMR_8717 | 13-cis-retinoate + UDP-glucuronate -> 13-cis-retinoyl-glucuronide + UDP | endoplasmic reticulum | 2.4.1.17 | Ugt1a8 or Ugt1a1 or Ugt1a10 or Ugt1a9 | -
HMR_6677 | 13-cis-retinal + H+ + NADPH + O2 -> 4-OH-13-cis-retinal + H2O + NADP+ | cytosol | 1.14.-.- | Cyp26a1 | 9647871
HMR_6678 | 13-cis-retinal + H+ + NADPH + O2 -> 4-OH-13-cis-retinal + H2O + NADP+ | endoplasmic reticulum | 1.14.-.- | Cyp26a1 | 9647871
HMR_6692 | A2PE-H2 + FAD <-> A2PE + FADH2 | cytosol | - | - | -
HMR_6693 | A2PE + H2O <-> H+ + N-retinylidene-N-retinylethanolamine + phosphatidate-LD-PE pool | cytosol | - | - | -
HMR_6694 | N-retinylidene-N-retinylethanolamine <-> iso-A2E(13-cis) | cytosol | - | - | 10852960, 11756445
HMR_6695 | N-retinylidene-N-retinylethanolamine <-> iso-A2E(11-cis) | cytosol | - | - | 11756445, 10852960
HMR_6697 | N-retinylidene-N-retinylethanolamine <-> iso-A2E(9-cis) | cytosol | - | - | 10852960, 11756445
HMR_6699 | N-retinylidene-N-retinylethanolamine <-> iso-A2E(9,13-di-cis) | cytosol | - | - | 11756445, 10852960
HMR_8697 | beta-carotene + O2 -> 2 retinal | cytosol | 3.1.6.14 | Bco1 | -

Genes: Rdh12, Rdh10, Dhrs9, Rdh8, Dhrs3, Rdh11, Rdh5, Hsd17b6, Adhfe1, Adh5, Sdr16c5, Adh4, Adh7, Adh6b, Adh1, Cyp26a1, Awat1, Dgat1, Lrat, Dgat2, Awat2, Rbp2, Rbp1, Lipe, Lipf, Rbp4, Pnliprp2, Pnpla2, Cel, Aadac, Ces2g, Ces2e, Lipc, Dagla, Daglb, Pnpla3, Pnliprp1, Pnlip, Ces2b, Lipg, Ces2a, Ces1d, Ces1g, Ces1c, Ces5a, Ces2c, Ces3b, Ces2f, Ces3a, Ces1h, Ces1b, Rpe65, Dhrs4, Rlbp1, Rdh7, Rbp3, Rdh19, Rdh9, Rdh16, Rdh16f2, Rdh1, ENSMUSG00000099009, Scarf2, Cyp26b1, Aldh1a2, Aldh1a7, ENSMUSG00000053279, Cyp1a2, Cyp2a5, Cyp2j9, Cyp2d26, Cyp4f13, Cyp1b1, Cyp2c55, Cyp2e1, Cyp2u1, Cyp2j13, Cyp4a31, Cyp4b1, Cyp3a25, Cyp3a13, Cyp19a1, Cyp1a1, Cyp3a16, Cyp2s1, Cyp4x1, Cyp4f16, Cyp2f2, Cyp3a44, Cyp3a11, Cyp2a12, Cyp3a59, Cyp2d22, Cyp4f37, Cyp4a32, Cyp4a10, Cyp2d40, Cyp2d11, Cyp2d9, Cyp3a57, Cyp2a4, Cyp3a41a, Cyp3a41b, Cyp4a30b, Cyp4f17, Cyp2a22, Cyp2d34, Cyp2d10, Cyp2d12, ENSMUSG00000118516, Gstm3, Gstm2, Gstm1, Gstm6, Ugt2a3, Ugt3a1, Ugt1a6a, Ugt3a2, Ugt1a8, Ugt1a5, Ugt1a1, Ugt1a7c, Ugt1a6b, Ugt1a10, Ugt1a2, Ugt1a9, Ugt2a1, ENSMUSG00000107180, Wwox, Rdh13, Rdh14, Dhrs2, Mdh1b, Bdh2, Hsd17b11, Akr1b8, Hsd17b14, Cbr4, Hsd11b2, Sdr42e1, Ctbp1, Htatip2, Sdr9c7, Hsd3b7, Akr1b7, Akr1b10, Hsd17b8, Sdr42e2, Bco1